Glycerophospholipid metabolism in Helicobacter canadensis MIT 98-5491

Class: Membrane lipid metabolism. Proteins placed by automatic annotation (unreviewed entries).

Member: glycerol-3-phosphate dehydrogenase [NAD(P)(+)] (EC 1.1.1.94); glycerol-3-phosphate dehydrogenase (NAD(+)) (EC 1.1.1.8). Genes: gpsA (HCAN_1397, C5ZY84)
  sn-glycerol 3-phosphate + NAD(+) = dihydroxyacetone phosphate + NADH + H(+) [RHEA:11092]
  sn-glycerol 3-phosphate + NADP(+) = dihydroxyacetone phosphate + NADPH + H(+) [RHEA:11096]
